DNA replication in Tsukamurella paurometabola DSM 20162

Class: Genetic information processing. Proteins placed by automatic annotation (unreviewed entries).

Member: ribonucleoside-diphosphate reductase (EC 1.17.4.1). Genes: Tpau_2950 (D5UU45), Tpau_2969 (D5UU62)
  a 2'-deoxyribonucleoside 5'-diphosphate + [thioredoxin]-disulfide + H2O = a ribonucleoside 5'-diphosphate + [thioredoxin]-dithiol [RHEA:23252]
